L-cysteine biosynthesis in Saprolegnia diclina VS20

Class: Amino-acid biosynthesis. Proteins placed by automatic annotation (unreviewed entries).

Sub-pathway: L-cysteine from L-homocysteine and L-serine
Step 1 of 2: cystathionine beta-synthase (EC 4.2.1.22). Genes: SDRG_08894 (T0QF76), SDRG_08556 (T0QJE9)
  L-homocysteine + L-serine = L,L-cystathionine + H2O [RHEA:10112]
